Coenzyme metabolism > tetrahydrofolate synthesis > p-aminobenzoate synthesis > aminodeoxychorismate synthase
Galdieria sulphuraria, MapMan bin assignment (Mercator4 X4, Ensembl Plants 39)

Identifier: 7.5.1.1
Parent bin: Coenzyme metabolism > tetrahydrofolate synthesis > p-aminobenzoate synthesis

Genes assigned to this bin (1):
- Gasu_38500 (para-aminobenzoate synthetase component I)
